Organism: Quercus suber
Source: CorkoakCyc enzyme list, placed on PMN pathways by enzyme name (computationally predicted pathway/genome database)

Reaction steps:
1. NAD(P)H + 2-oxoglutarate + ammonium + H+ <=> NAD(P)+ + H2O + L-glutamate (EC 1.4.1.3)
   enzyme: glutamate dehydrogenase, encoded by LOC112003281, LOC112018039, LOC112019877, LOC112011294, LOC112033866
2. L-glutamate + ATP => γ-L-glutamyl 5-phosphate + ADP (EC 2.7.2.11)
   enzyme: glutamate 5-kinase, encoded by LOC112024108, LOC112009570, LOC111983384, LOC112001264
3. γ-L-glutamyl 5-phosphate + NADPH + H+ => L-glutamate 5-semialdehyde + phosphate + NADP+ (EC 1.2.1.41)
   enzyme: glutamate-5-semialdehyde dehydrogenase, encoded by LOC112018705, LOC112024108, LOC112001264
4. L-glutamate + L-glutamate 5-semialdehyde => L-ornithine + 2-oxoglutarate (EC 2.6.1.13)
   enzyme: ornithine aminotransferase, encoded by LOC112002465, LOC112024466, LOC112011563

Genes (13): LOC112003281, LOC112018039, LOC112019877, LOC112011294, LOC112033866, LOC112024108, LOC112009570, LOC111983384, LOC112001264, LOC112018705, LOC112002465, LOC112024466, LOC112011563

Pathway name: L-ornithine biosynthesis II

Identifier: ARGININE-SYN4-PWY
Pathway class: L-Ornithine Biosynthesis
Evidence in the reference record: computational

Summary (from the reference record of this pathway):
General Background L-ornithine is an amino acid, but it is not a component of proteins nor is it coded for by DNA. In mammals, it plays a role in the urea cycle for the disposal of ammonia where it is synthesized from L-arginine by arginase 1. It is also a precursor of L-arginine synthesis in the urea cycle and nitric oxide biosynthesis II (mammals). The initial steps of ornithine biosynthesis in lower organisms proceeds either via N acetylated intermediates or the use of a dedicated carrier protein to protect the intermediates. This is presumed to prevent the spontaneous cyclization of glutamate derivatives, which leads to proline biosynthesis [PMID 12633501]. Indeed in mammals, L-glutamate-5-semialdehyde can spontaneously cyclize to (S)-1-pyrroline-5-carboxylate, an intermediate in L-proline biosynthesis I. In lower organisms that lack the nitric oxide biosynthesis II (mammals) and urea cycle, ornithine participates in the de novo biosynthesis of L-arginine. About this Pathway This pathway describes the de novo biosynthesis of L-ornithine from 2-oxoglutarate which occurs in the mitochondria. L-glutamate is formed from 2-oxoglutarate within the mitochondrial matrix by the mitochondrial glutamate dehydrogenases [PMID 8207021]. L-glutamate is then converted to L-glutamate-5-semialdehyde by mitochondrial δ-1-pyrroline-5-carboxylate synthase [PMID 8761662]. The conversion of L-glutamate-5-semialdehyde to L-ornithine occurs within the mitochondrial lumen by ornithine aminotransferase [PMID 2507357]. At this point, L-ornithine can enter either nitric oxide biosynthesis II (mammals) or urea cycle to synthesize L-arginine.
